XMP biosynthesis via de novo pathway in Campylobacter novaezeelandiae

Class: Purine metabolism. Proteins placed by automatic annotation (unreviewed entries).

Sub-pathway: XMP from IMP
Step 1 of 1: IMP dehydrogenase (EC 1.1.1.205). Genes: guaB (DU473_04890, A0A4Q9JUM0)
  IMP + NAD(+) + H2O = XMP + NADH + H(+) [RHEA:11708]
